Pentose and glucuronate interconversion in Devosia marina

Class: Carbohydrate metabolism. Proteins placed by automatic annotation (unreviewed entries).

Member: glucuronate isomerase (EC 5.3.1.12). Genes: uxaC (GO014_15310, A0A7X3FTA6)
  D-glucuronate = D-fructuronate [RHEA:13049]
Member: mannonate dehydratase (EC 4.2.1.8). Genes: GO014_00175 (A0A7X3FNK8), uxuA (GO014_11400, A0A7X3FS59)
  D-mannonate = 2-dehydro-3-deoxy-D-gluconate + H2O [RHEA:20097]
